EMBL GEMs Bermanella marisrubri RED65: Pyruvate metabolism
Organism: Bermanella marisrubri RED65
9 reactions and 11 genes.
The model file names no subsystems; reactions are grouped by the subsystem or pathway that their identifiers have in BiGG, VMH, KEGG or MetaCyc, so a group may be only a fragment of its pathway.

1. Acetate kinase, EC 2.7.2.15
   Acetate + ATP <=> Acetyl phosphate + ADP  (cytosol)
   Genes: WP_007017430.1 or WP_007017521.1 or WP_007019165.1

2. Phosphotransacetylase, EC 2.3.1.8
   Acetyl-CoA + Phosphate <=> Acetyl phosphate + CoA  (cytosol)
   Genes: WP_007017431.1

3. Acetyl-CoA synthetase, EC 6.2.1.1
   Acetate + ATP + CoA => Acetyl-CoA + AMP + Diphosphate  (cytosol)
   Genes: WP_007017368.1 or WP_007017452.1

4. Acetaldehyde dehydrogenase (acetylating), EC 1.2.1.10
   Acetaldehyde + CoA + NAD+ <=> Acetyl-CoA + H+ + NADH  (cytosol)
   Genes: WP_007017380.1

5. Acetaldehyde dehydrogenase
   Acetyl-CoA + 2 H+ + 2 NADH => CoA + Ethanol + 2 NAD+  (cytosol)
   Genes: WP_007017380.1

6. Alcohol dehydrogenase (ethanol), EC 1.1.1.71
   Ethanol + NAD+ <=> Acetaldehyde + H+ + NADH  (cytosol)
   Genes: WP_007017380.1 or WP_007019097.1

7. Aldose reductase (acetol)
   Acetol + H+ + NADPH => (S)-Propane-1,2-diol + NADP+  (cytosol)

8. (S)-Malate:(acceptor) oxidoreductase, EC 1.1.5.4
   FAD + L-Malate => FADH2 + Oxaloacetate  (cytosol)
   Genes: WP_007018045.1

9. Oxaloacetate decarboxylase, EC 4.1.1.3
   H+ + Oxaloacetate => CO2 + Pyruvate  (cytosol)
   Genes: WP_007017323.1 or WP_007018802.1

Genes: WP_007017380.1, WP_007017430.1, WP_007017521.1, WP_007019165.1, WP_007017368.1, WP_007017452.1, WP_007019097.1, WP_007018045.1, WP_007017323.1, WP_007018802.1, WP_007017431.1